Gluconeogenesis in Mycobacterium heidelbergense

Class: Carbohydrate biosynthesis. Proteins placed by automatic annotation (unreviewed entries).

Member: phosphoenolpyruvate carboxykinase (GTP) (EC 4.1.1.32). Genes: pckG (BST25_20405, A0A1X0DCA6)
  oxaloacetate + GTP = phosphoenolpyruvate + GDP + CO2 [RHEA:10388]
Member: fructose-bisphosphatase (EC 3.1.3.11). Genes: BST25_06895 (A0A1X0DRM8)
  beta-D-fructose 1,6-bisphosphate + H2O = beta-D-fructose 6-phosphate + phosphate [RHEA:11064]
Member: pyruvate, water dikinase (EC 2.7.9.2). Genes: BST25_09860 (A0A1X0DR13)
  pyruvate + ATP + H2O = phosphoenolpyruvate + AMP + phosphate + 2 H(+) [RHEA:11364]
Member: glucose-6-phosphate isomerase (EC 5.3.1.9). Genes: pgi (BST25_21635, A0A1X0D9W7)
  alpha-D-glucose 6-phosphate = beta-D-fructose 6-phosphate [RHEA:11816]
Member: triose-phosphate isomerase (EC 5.3.1.1). Genes: tpiA (BST25_12440, A0A1X0DM52)
  D-glyceraldehyde 3-phosphate = dihydroxyacetone phosphate [RHEA:18585]
Member: pyruvate carboxylase (EC 6.4.1.1). Genes: BST25_15525 (A0A1X0DIH4)
  hydrogencarbonate + pyruvate + ATP = oxaloacetate + ADP + phosphate + H(+) [RHEA:20844]
